# Mms22l
Organism: Rattus norvegicus (translated from human by orthology)
Evidence: text mining, prediction, high-throughput screens or automatic expansion of pathway diagrams; not curated as such by hand
Identifier: D3ZS39

Text-mined or predicted regulation:
Transcription factors without a cited paper, each regulates transcription of Mms22l: A0A8I5ZMQ8, A6IHU9, Ets1, Foxa1, Gata2, Gata3, Hnf4a, Prdm14, Tal1 [PAZAR, DoRothEA confidence D]; A6HJD2 [ENCODE-proximal]; A6JMJ5 [ENCODE-proximal, HOCOMOCO, JASPAR, ReMap, DoRothEA confidence C]